Phytic acid biosynthesis

Organism: Pistacia vera
Source: Plant Reactome R-PVE-9640027; GO: myo-inositol hexakisphosphate biosynthetic process (GO:0010264)

Inferred computationally, by protein orthology, from the curated rice pathway; names of forms and residue numbers follow that pathway's proteins.

Part of: Secondary metabolism
Contains the pathways:
- Phytic acid biosynthesis (lipid-independent)

Members (sub-pathways included) (7): LOC116106681, LOC116108141, LOC116115806, LOC116116752, LOC116130645, LOC116131174, LOC116132374